Pentose and glucuronate interconversions in unclassified Prevotella (metagenomic species pangenome msp_1174)
Subsystem of Gut microbiome atlas model msp_1174, a genome-scale metabolic model of unclassified Prevotella (metagenomic species pangenome msp_1174). It holds 8 reactions.
The model file names no subsystems; reactions are grouped by the subsystem or pathway that their identifiers have in BiGG, VMH, KEGG or MetaCyc, so a group may be only a fragment of its pathway.

1. D-xylose:NAD+ 1-oxidoreductase (rxn01041), EC 1.1.1.175, 1.1.1.121
   NAD + Xylose <=> NADH + H+ + D-Xylonolactone  (cytosol)

2. D-xylose:NADP+ 1-oxidoreductase (rxn01042), EC 1.1.1.179
   NADP + Xylose <=> NADPH + H+ + D-Xylonolactone  (cytosol)

3. D-Altronate hydro-lyase (rxn01122), EC 4.2.1.7
   D-Altronate => H2O + 2-keto-3-deoxygluconate  (cytosol)

4. ATP:L-rhamnulose 1-phosphotransferase (rxn01390), EC 2.7.1.5
   ATP + L-Lyxulose <=> ADP + L-Xylulose 1-phosphate  (cytosol)

5. L-Xylulose 1-phosphate lactaldehyde-lyase (rxn01308), EC 4.1.2.19
   L-Xylulose 1-phosphate => Glycerone-phosphate + Glycolaldehyde  (cytosol)

6. D-Mannonate:NAD+ 5-oxidoreductase (rxn01775), EC 1.1.1.57
   NAD + D-Mannonate <=> NADH + H+ + D-Fructuronate  (cytosol)

7. D-Glucuronate ketol-isomerase (rxn01080), EC 5.3.1.12
   Glucuronate <=> D-Fructuronate  (cytosol)

8. beta-D-Glucuronoside glucuronosohydrolase (rxn06005), EC 3.2.1.31
   H2O + Glucuronide => Alcohol + Glucuronate  (cytosol)